RNA processing > organelle RNA modification > A-to-I RNA editing
Solanum tuberosum, MapMan bin assignment (Mercator4 v7, UniTato)

Identifier: 15.7.2
Parent bin: RNA processing > organelle RNA modification
Child terms with annotated genes: RNA processing > organelle RNA modification > A-to-I RNA editing > chloroplast-tRNA adenosine deaminase (1)

RNA processing > organelle RNA modification > A-to-I RNA editing > chloroplast-tRNA adenosine deaminase (1):
Soltu.DM.05G002220
